Aromatic Compounds Degradation, B Ketoadipate pathway in Roseivivax jejudonensis CECT 8625
Subsystem of EMBL GEMs Roseivivax jejudonensis CECT 8625, a genome-scale metabolic model of Roseivivax jejudonensis CECT 8625. It holds 10 reactions and 11 genes.
The model file names no subsystems; reactions are grouped by the subsystem or pathway that their identifiers have in BiGG, VMH, KEGG or MetaCyc, so a group may be only a fragment of its pathway.

reaction | equation | compartment | EC | gene rule | PMID
4 hydroxybenzoate NADPHoxygen oxidoreductase  3 hydroxylating | 4-Hydroxybenzoate + H+ + Nicotinamide adenine dinucleotide phosphate - reduced + O2 => H2O + Nicotinamide adenine dinucleotide phosphate + 3,4-Dihydroxybenzoate | cytosol | 1.14.13.33 | WP_085790848.1 | -
Protocatechuate 3 4 dioxygenase | O2 + 3,4-Dihydroxybenzoate => 2 H+ + Cis,cis-Butadiene-1,2,4-tricarboxylate | cytosol | 1.13.11.3 | WP_085791193.1 and WP_085791367.1 | -
MUCCY kt | H+ + Cis,cis-Butadiene-1,2,4-tricarboxylate => 4-Carboxymuconolactone | cytosol | 5.5.1.2 | WP_085792167.1 | -
4CMLCL kt | H+ + 4-Carboxymuconolactone => CO2 + 5-Oxo-4,5-dihydrofuran-2-acetate | cytosol | 4.1.1.44 | WP_085791192.1 | -
Mucolactone isomerase | Mucolactone <=> 5-Oxo-4,5-dihydrofuran-2-acetate | cytosol | 5.3.3.4 | WP_085793372.1 | -
3-oxoadipate enol-lactone hydrolase | H2O + 5-Oxo-4,5-dihydrofuran-2-acetate => H+ + 3-Oxoadipate | cytosol | 3.1.1.24 | WP_085792166.1 | -
3-oxoadipate CoA-transferase | Succinyl-CoA + 3-Oxoadipate => 3-Oxoadipyl-CoA + Succinate | cytosol | 2.8.3.6 | - | -
Catechol 1,2-dioxygenase; | O2 + Catechol => 2 H+ + Cis,cis-Muconate | cytosol | 1.13.11.1 | WP_085792853.1 or WP_085793379.1 | -
Muconate cycloisomerase | H+ + Cis,cis-Muconate <=> Mucolactone | cytosol | 5.5.1.1 | WP_085793375.1 | -
Dehydroshikimate dehydratase | 3-Dehydroshikimate => H2O + 3,4-Dihydroxybenzoate | cytosol | 4.2.1.118 | WP_085791190.1 | -

Genes: WP_085791192.1, WP_085790848.1, WP_085792853.1, WP_085793379.1, WP_085791190.1, WP_085793375.1, WP_085792167.1, WP_085793372.1, WP_085792166.1, WP_085791193.1, WP_085791367.1